# Cell cycle organisation > mitosis and meiosis > meiotic recombination > meiotic initiation

Organism: Glycine max
Source: MapMan bin assignment (PLAZA 5.0)

Cell cycle organisation > mitosis and meiosis > meiotic recombination > meiotic initiation > regulatory protein (DYAD/SWI1) (5):
- LOC102661223 (protein DYAD)
- LOC100789912 (protein DYAD)
- LOC100792586 (protein DYAD)
- LOC102665647 (protein DYAD)
- LOC100806484 (protein DYAD)

Cell cycle organisation > mitosis and meiosis > meiotic recombination > meiotic initiation > transcription factor (MMD1/DUET) (2):
- LOC100813850 (PHD finger protein MALE MEIOCYTE DEATH 1)
- MS4 (PHD-finger protein MS4)

Cell cycle organisation > mitosis and meiosis > meiotic recombination > meiotic initiation > homolog pairing factor (ASY1) (2):
LOC100792473, LOC112935895

Cell cycle organisation > mitosis and meiosis > meiotic recombination > meiotic initiation > chromosome axis protein (ASY3) (2):
- LOC100783804 (meiosis-specific protein ASY3)
- LOC100816945 (meiosis-specific protein ASY3)

Cell cycle organisation > mitosis and meiosis > meiotic recombination > meiotic initiation > chromosome axis protein (ASY4) (2):
LOC100527569, LOC100780328

Identifier: 13.3.5.1
Parent bin: Cell cycle organisation > mitosis and meiosis > meiotic recombination
Child terms with annotated genes: Cell cycle organisation > mitosis and meiosis > meiotic recombination > meiotic initiation > regulatory protein (DYAD/SWI1) (5); Cell cycle organisation > mitosis and meiosis > meiotic recombination > meiotic initiation > transcription factor (MMD1/DUET) (2); Cell cycle organisation > mitosis and meiosis > meiotic recombination > meiotic initiation > homolog pairing factor (ASY1) (2); Cell cycle organisation > mitosis and meiosis > meiotic recombination > meiotic initiation > chromosome axis protein (ASY3) (2); Cell cycle organisation > mitosis and meiosis > meiotic recombination > meiotic initiation > chromosome axis protein (ASY4) (2)
